Pathway: Folate biosynthesis - Corynebacterium breve
KEGG pathway cbre00790
Organism: Corynebacterium breve (Prokaryotes > Bacteria > Actinomycetota > Corynebacterium)
Derived from the reference map by orthology, which does not show that the pathway is active here.
Class: Metabolism > Metabolism of cofactors and vitamins

Tetrahydrofolate biosynthesis, GTP => THF (module M00126, complete in this genome)
(1) GTP => Formamidopyrimidine nucleoside triphosphate. GTP + H2O <=> Formamidopyrimidine nucleoside triphosphate (R00428, EC 3.5.4.16). Catalysed by GTP cyclohydrolase IA: folE (QP027_09715).
(2) Formamidopyrimidine nucleoside triphosphate => 2,5-Diaminopyrimidine nucleoside triphosphate. Formamidopyrimidine nucleoside triphosphate + H2O <=> 2,5-Diaminopyrimidine nucleoside triphosphate + Formate (R05046, EC 3.5.4.16). Catalysed by GTP cyclohydrolase IA: folE.
(3) 2,5-Diaminopyrimidine nucleoside triphosphate <=> 2,5-Diamino-6-(5'-triphosphoryl-3',4'-trihydroxy-2'-oxopentyl)-amino-4-oxopyrimidine (R05048, EC 3.5.4.16). Catalysed by GTP cyclohydrolase IA: folE.
(4) 2,5-Diamino-6-(5'-triphosphoryl-3',4'-trihydroxy-2'-oxopentyl)-amino-4-oxopyrimidine => 7,8-Dihydroneopterin 3'-triphosphate. 7,8-Dihydroneopterin 3'-triphosphate + H2O <=> 2,5-Diamino-6-(5'-triphosphoryl-3',4'-trihydroxy-2'-oxopentyl)-amino-4-oxopyrimidine (R04639, EC 3.5.4.16). Catalysed by GTP cyclohydrolase IA: folE.
(5) 7,8-Dihydroneopterin 3'-triphosphate => Dihydroneopterin phosphate. Reaction R04638. No gene is listed for this step.
(6) Dihydroneopterin phosphate => 7,8-Dihydroneopterin. Reaction R04621. No gene is listed for this step.
  Alternative to steps 5-6: 7,8-Dihydroneopterin 3'-triphosphate => 7,8-Dihydroneopterin. 7,8-Dihydroneopterin 3'-triphosphate + 3 H2O <=> 7,8-Dihydroneopterin + 3 Orthophosphate (R04620, EC 3.1.3.1). Catalysed by alkaline phosphatase: QP027_12260; alkaline phosphatase D: QP027_02235, QP027_08520, QP027_10625.
(7) 7,8-Dihydroneopterin => 6-(Hydroxymethyl)-7,8-dihydropterin. 7,8-Dihydroneopterin <=> Glycolaldehyde + 6-(Hydroxymethyl)-7,8-dihydropterin (R03504, EC 4.1.2.25). Catalysed by 7,8-dihydroneopterin aldolase/epimerase/oxygenase: folB (QP027_09705).
(8) 6-(Hydroxymethyl)-7,8-dihydropterin => 6-Hydroxymethyl-7,8-dihydropterin diphosphate. ATP + 6-(Hydroxymethyl)-7,8-dihydropterin <=> AMP + 6-Hydroxymethyl-7,8-dihydropterin diphosphate (R03503, EC 2.7.6.3). Catalysed by 2-amino-4-hydroxy-6-hydroxymethyldihydropteridine diphosphokinase: folK (QP027_09700).
(9) From the product of step 7: 6-(Hydroxymethyl)-7,8-dihydropterin => Dihydropteroate. 6-(Hydroxymethyl)-7,8-dihydropterin + 4-Aminobenzoate <=> Dihydropteroate + H2O (R03066, EC 2.5.1.15). Catalysed by dihydropteroate synthase: folP (QP027_09710).
(10) From the product of step 8: 6-Hydroxymethyl-7,8-dihydropterin diphosphate => Dihydropteroate. 6-Hydroxymethyl-7,8-dihydropterin diphosphate + 4-Aminobenzoate <=> Diphosphate + Dihydropteroate (R03067, EC 2.5.1.15). Catalysed by dihydropteroate synthase: folP.
(11) Dihydropteroate => Dihydrofolate. ATP + Dihydropteroate + L-Glutamate <=> ADP + Orthophosphate + Dihydrofolate (R02237, EC 6.3.2.12, 6.3.2.17). Catalysed by dihydrofolate synthase / folylpolyglutamate synthase: QP027_08580.
(12) Dihydrofolate <=> Tetrahydrofolate. Tetrahydrofolate + NAD+ <=> Dihydrofolate + NADH + H+ (R00936, EC 1.5.1.3). Catalysed by dihydrofolate reductase: QP027_02945. Alternatively: Tetrahydrofolate + NADP+ <=> Dihydrofolate + NADPH + H+ (R00939, EC 1.5.1.3). Catalysed by dihydrofolate reductase: QP027_02945.

Molybdenum cofactor biosynthesis, GTP => molybdenum cofactor (module M00880, partly present)
(1) GTP => (8S)-3',8-Cyclo-7,8-dihydroguanosine 5'-triphosphate. GTP + S-Adenosyl-L-methionine + Reduced acceptor <=> (8S)-3',8-Cyclo-7,8-dihydroguanosine 5'-triphosphate + 5'-Deoxyadenosine + L-Methionine + Acceptor (R09394, EC 4.1.99.22). Catalysed by GTP 3',8-cyclase: moaA (QP027_04330).
(2) (8S)-3',8-Cyclo-7,8-dihydroguanosine 5'-triphosphate => Precursor Z. (8S)-3',8-Cyclo-7,8-dihydroguanosine 5'-triphosphate + H2O <=> Precursor Z + Diphosphate (R11372, EC 4.6.1.17). Catalysed by cyclic pyranopterin monophosphate synthase: moaC (QP027_04320).
(3) Precursor Z => Molybdopterin. Precursor Z + 2 Thiocarboxy-[sulfur-carrier protein] <=> Molybdopterin + 2 Sulfur-carrier protein (R09395, EC 2.8.1.12). Catalysed by molybdopterin synthase catalytic subunit: QP027_00295.
(4) Molybdopterin => Adenylated molybdopterin. Reaction R09726. No gene is listed for this step.
(5) Adenylated molybdopterin => Molybdoenzyme molybdenum cofactor. Adenylated molybdopterin + Molybdate <=> Molybdoenzyme molybdenum cofactor + AMP + H2O (R09735, EC 2.10.1.1). Catalysed by molybdopterin molybdotransferase: QP027_00305, QP027_03235, QP027_04325.

Further reactions
  GTP => 2,5-Diamino-6-(5-phospho-D-ribosylamino)pyrimidin-4(3H)-one. GTP + 4 H2O <=> Formate + 2,5-Diamino-6-(5-phospho-D-ribosylamino)pyrimidin-4(3H)-one + 2 Orthophosphate (R00425, EC 3.5.4.25). Catalysed by 3,4-dihydroxy 2-butanone 4-phosphate synthase / GTP cyclohydrolase II: QP027_05855.
  7,8-Dihydroneopterin => 7,8-Dihydroxanthopterin. 7,8-Dihydroneopterin + Oxygen <=> 7,8-Dihydroxanthopterin + Formate + Glycolaldehyde (R11037, EC 1.13.11.81). Catalysed by 7,8-dihydroneopterin aldolase/epimerase/oxygenase: folB.
  7,8-Dihydroneopterin <=> 7,8-Dihydromonapterin (R11073, EC 5.1.99.8). Catalysed by 7,8-dihydroneopterin aldolase/epimerase/oxygenase: folB.
  Dihydrofolate <=> Folate. Dihydrofolate + NAD+ <=> Folate + NADH + H+ (R02235, EC 1.5.1.3). Catalysed by dihydrofolate reductase: QP027_02945.
  Folate => Tetrahydrofolate. Tetrahydrofolate + 2 NAD+ <=> Folate + 2 NADH + 2 H+ (R00937, EC 1.5.1.3). Catalysed by dihydrofolate reductase: QP027_02945.
  Tetrahydrofolate <=> THF-L-glutamate. ATP + Tetrahydrofolate + L-Glutamate <=> ADP + Orthophosphate + THF-L-glutamate (R00942, EC 6.3.2.17). Catalysed by dihydrofolate synthase / folylpolyglutamate synthase: QP027_08580.
  Folate => Tetrahydrofolate. Tetrahydrofolate + 2 NADP+ <=> Folate + 2 NADPH + 2 H+ (R00940, EC 1.5.1.3). Catalysed by dihydrofolate reductase: QP027_02945.
  Dihydrofolate <=> Folate. Dihydrofolate + NADP+ <=> Folate + NADPH + H+ (R02236, EC 1.5.1.3). Catalysed by dihydrofolate reductase: QP027_02945.
  7,8-Dihydrobiopterin => Tetrahydrobiopterin. Tetrahydrobiopterin + NADP+ <=> 7,8-Dihydrobiopterin + NADPH + H+ (R11765, EC 1.5.1.3). Catalysed by dihydrofolate reductase: QP027_02945.
  4-Amino-4-deoxychorismate => 4-Aminobenzoate. 4-Amino-4-deoxychorismate <=> 4-Aminobenzoate + Pyruvate (R05553, EC 4.1.3.38). Catalysed by 4-amino-4-deoxychorismate lyase: QP027_09375.
  THF-polyglutamate <=> THF-polyglutamate. ATP + THF-polyglutamate(n) + L-Glutamate <=> ADP + Orthophosphate + THF-polyglutamate(n+1) (R04241, EC 6.3.2.17). Catalysed by dihydrofolate synthase / folylpolyglutamate synthase: QP027_08580.

Modules complete in this genome
  Tetrahydrofolate biosynthesis, GTP => THF (M00126)
